Cell cycle organisation > organellar DNA replication > single-stranded DNA (ssDNA) maintenance > ssDNA-binding protein (SSB)
Schrenkiella parvula, MapMan bin assignment (PLAZA 5.0)

Identifier: 13.5.5.1
Parent bin: Cell cycle organisation > organellar DNA replication > single-stranded DNA (ssDNA) maintenance

Genes assigned to this bin (2):
- Sp3g16660
- Sp6g06390
